Menaquinone biosynthesis in Wigglesworthia glossinidia endosymbiont of Glossina morsitans morsitans (Yale colony)

Class: Quinol/quinone metabolism. Proteins placed by automatic annotation (unreviewed entries).

Sub-pathway: menaquinol from 1,4-dihydroxy-2-naphthoate
Step 2 of 2: demethylmenaquinone methyltransferase (EC 2.1.1.163); 2-methoxy-6-polyprenyl-1,4-benzoquinol methylase (EC 2.1.1.201). Genes: ubiE (WIGMOR_0129, H6Q4C6)
  a 2-demethylmenaquinol + S-adenosyl-L-methionine = a menaquinol + S-adenosyl-L-homocysteine + H(+) [RHEA:42640]
  a 2-methoxy-6-(all-trans-polyprenyl)benzene-1,4-diol + S-adenosyl-L-methionine = a 5-methoxy-2-methyl-3-(all-trans-polyprenyl)benzene-1,4-diol + S-adenosyl-L-homocysteine + H(+) [RHEA:28286]
